MapMan bin: Coenzyme metabolism > FMN/FAD biosynthesis > bifunctional GTP cyclohydrolase II (RibA) and DHBP synthase (RibB)
Species: Arabidopsis thaliana
Database: MapMan bin assignment (MapMan store resource 532)
Identifier: 7.10.3
Parent bin: Coenzyme metabolism > FMN/FAD biosynthesis

Genes assigned to this bin (1):
- GCH (GTP cyclohydrolase II)
